# Biosynthesis of various plant secondary metabolites - Pseudomonas cavernae
KEGG pathway pcav00999
Organism: Pseudomonas cavernae (Prokaryotes > Bacteria > other Gammaproteobacteria > Pseudomonas)
Projected from a reference pathway through KEGG orthologs, so not all of it need apply to this organism.
Only part of this genome's gene assignments is listed here.
Class: Metabolism > Biosynthesis of other secondary metabolites

Reactions
* L-Methionine => S-Adenosyl-L-methionine. Orthophosphate + Diphosphate + S-Adenosyl-L-methionine <=> ATP + L-Methionine + H2O (R00177, EC 2.5.1.6). Catalysed by S-adenosylmethionine synthetase: D3880_01635.
* 3-Dehydroshikimate => 3,5-Dehydroshikimate. 3-Dehydroshikimate + NADP+ <=> 3,5-Dehydroshikimate + NADPH + H+ (R12885, EC 1.1.1.25). Catalysed by shikimate dehydrogenase: D3880_00110.
